Organism: Brevundimonas abyssalis TAR-001. Proteins placed by automatic annotation (unreviewed entries).

Sub-pathway: phenylpyruvate from prephenate
Step 1 of 1: prephenate dehydratase (EC 4.2.1.51). Genes: MBEBAB_1032 (A0A8E0NBA0)
  prephenate + H(+) = 3-phenylpyruvate + CO2 + H2O [RHEA:21648]

Pathway: L-phenylalanine biosynthesis (amino-acid biosynthesis) in Brevundimonas abyssalis TAR-001.
